Organism: Allium sativum
Source: MapMan bin assignment (PLAZA 5.0)

Transcription factor (1):
Asa2G07342

MapMan bin: Nutrient uptake > nitrogen assimilation > nitrate uptake system > nitrate-CPK-NLP signalling network
Identifier: 25.1.2.4
Parent bin: Nutrient uptake > nitrogen assimilation > nitrate uptake system
Child terms with annotated genes: Nutrient uptake > nitrogen assimilation > nitrate uptake system > nitrate-CPK-NLP signalling network > transcription factor (NLP6/7) (1)
